Glycine biosynthesis in Mucilaginibacter pallidiroseus

Class: Amino-acid biosynthesis. Proteins placed by automatic annotation (unreviewed entries).

Sub-pathway: glycine from L-serine
Step 1 of 1: glycine hydroxymethyltransferase (EC 2.1.2.1). Genes: glyA (FPZ43_06085, A0A563UGM1)
  (6R)-5,10-methylene-5,6,7,8-tetrahydrofolate + glycine + H2O = (6S)-5,6,7,8-tetrahydrofolate + L-serine [RHEA:15481]
